Organism: Asparagus officinalis
Source: MapMan bin assignment (PLAZA 5.0)

Precursor Z (2):
evm.TU.AsparagusV1_05.3096.V1.1, evm.TU.AsparagusV1_05.36.V1.1

Molybdopterin (4):
evm.TU.AsparagusV1_02.518.V1.1, evm.TU.AsparagusV1_02.902.V1.1, evm.TU.AsparagusV1_06.140.V1.1, evm.TU.AsparagusV1_Unassigned.969.V1.1

Ion insertion (1):
evm.TU.AsparagusV1_04.1991.V1.1

Modification (1):
evm.TU.AsparagusV1_06.92.V1.1

MapMan bin: Coenzyme metabolism > molybdenum cofactor biosynthesis
Identifier: 7.1
Parent bin: Coenzyme metabolism
Child terms with annotated genes: Coenzyme metabolism > molybdenum cofactor biosynthesis > precursor Z biosynthesis (2); Coenzyme metabolism > molybdenum cofactor biosynthesis > molybdopterin biosynthesis (4); Coenzyme metabolism > molybdenum cofactor biosynthesis > molybdenum ion insertion (1); Coenzyme metabolism > molybdenum cofactor biosynthesis > modification (1)
